TRNA-queuosine biosynthesis in Leucobacter aridicollis

Class: tRNA modification. Proteins placed by automatic annotation (unreviewed entries).

Member: tRNA-guanosine(34) preQ1 transglycosylase (EC 2.4.2.29). Genes: tgt (BJ960_001309, A0A852RAX9)
  7-aminomethyl-7-carbaguanine + guanosine(34) in tRNA = 7-aminomethyl-7-carbaguanosine(34) in tRNA + guanine [RHEA:24104]
